Hopanoid biosynthesis in Burkholderia puraquae

Class: Secondary metabolite biosynthesis. Proteins placed by automatic annotation (unreviewed entries).

Other members. Genes: B7G54_17290 (A0A1X1PFR5), B7G54_05565 (A0A1X1PM64)
